THRBIOSYN-GS in Candidatus Gallimonas gallistercoris
Subsystem of SRR22360824_bin.21 (ParkinsonLab/Chicken_microbiome), a genome-scale metabolic model of Candidatus Gallimonas gallistercoris. It holds 7 reactions and 6 genes.

1. ATP:L-aspartate 4-phosphotransferase (rxn00337_c0), EC 2.7.2.4
   ATP + L-Aspartate <=> ADP + 4-Phospho-L-aspartate  (cytosol)
   Genes: k141_30511_1972_2967

2. L-Aspartate-4-semialdehyde:NADP+ oxidoreductase (phosphorylating) (rxn01643_c0), EC 1.2.1.11
   Phosphate + NADP + L-Aspartate4-semialdehyde <=> H+ + 4-Phospho-L-aspartate + NADPH  (cytosol)
   Genes: k141_164547_2061_2939

3. L-Homoserine:NAD+ oxidoreductase (rxn01301_c0), EC 1.1.1.3
   H+ + NADH + L-Aspartate4-semialdehyde => NAD + L-Homoserine  (cytosol)
   Genes: k141_196407_9246_10310

4. ATP:L-homoserine O-phosphotransferase (rxn01300_c0), EC 2.7.1.39
   ATP + L-Homoserine => H+ + ADP + O-Phospho-L-homoserine  (cytosol)
   Genes: k141_196407_9246_10310

5. O-phospho-L-homoserine phosphate-lyase (adding water;L-threonine-forming) (rxn01069_c0), EC 4.2.3.1
   H2O + O-Phospho-L-homoserine <=> Phosphate + L-Threonine  (cytosol)
   Genes: k141_3051_885_16

6. L-Homoserine:NADP+ oxidoreductase (rxn01302_c0), EC 1.1.1.3
   H+ + NADPH + L-Aspartate4-semialdehyde => NADP + L-Homoserine  (cytosol)
   Genes: k141_42898_2_844

7. O-Phospho-4-hydroxy-L-threonine phospho-lyase (adding water) (rxn03446_c0), EC 4.2.3.1
   H2O + 4-(Phosphonooxy)-threonine <=> Phosphate + 4-Hydroxy-L-threonine  (cytosol)
   Genes: k141_122065_148_1398

Genes: k141_30511_1972_2967, k141_3051_885_16, k141_196407_9246_10310, k141_42898_2_844, k141_164547_2061_2939, k141_122065_148_1398